Glyoxylate cycle in Undibacterium pigrum

Class: Carbohydrate metabolism. Proteins placed by automatic annotation (unreviewed entries).

Sub-pathway: (S)-malate from isocitrate
Step 2 of 2: malate synthase (EC 2.3.3.9). Genes: DFR42_1011354 (A0A318JGN9)
  glyoxylate + acetyl-CoA + H2O = (S)-malate + CoA + H(+) [RHEA:18181]
